MapMan bin: Protein translocation > nucleus > nucleocytoplasmic transport > nuclear pore complex (NPC) > outer ring > scaffold nucleoporin (NUP43)
Species: Trochodendron aralioides
Database: MapMan bin assignment (PLAZA 5.0)
Identifier: 23.5.1.1.1.6
Parent bin: Protein translocation > nucleus > nucleocytoplasmic transport > nuclear pore complex (NPC) > outer ring

Genes assigned to this bin (1):
- TAR625G0922
